DNA replication in Dictyobacter kobayashii

Class: Genetic information processing. Proteins placed by automatic annotation (unreviewed entries).

Member: ribonucleoside-diphosphate reductase (EC 1.17.4.1). Genes: KDK_08480 (A0A402AD84), nrdB (KDK_66100, A0A402AUL0), nrdA (KDK_66110, A0A402AUL7)
  a 2'-deoxyribonucleoside 5'-diphosphate + [thioredoxin]-disulfide + H2O = a ribonucleoside 5'-diphosphate + [thioredoxin]-dithiol [RHEA:23252]
